# Mycolic acid biosynthesis - Rickettsia canadensis CA410
KEGG pathway rcc00074
Organism: Rickettsia canadensis CA410 (Prokaryotes > Bacteria > Alphaproteobacteria > Rickettsia)
Genes are placed on KEGG's reference pathway by orthology. The organism may not use every step.
Class: Metabolism > Lipid metabolism

Reactions
- Malonyl-CoA + Acyl-carrier protein => Malonyl-[acyl-carrier protein]. Malonyl-CoA + Acyl-carrier protein <=> CoA + Malonyl-[acyl-carrier protein] (R01626, EC 2.3.1.39). Catalysed by [acyl-carrier-protein] S-malonyltransferase: RCA_01100.
- Apo-[acyl-carrier protein] => Acyl-carrier protein. CoA + Apo-[acyl-carrier protein] <=> Adenosine 3',5'-bisphosphate + Acyl-carrier protein (R01625, EC 2.7.8.7). Catalysed by holo-[acyl-carrier protein] synthase: acpS (RCA_01865).

Other genes on the map
- acpP (RCA_04520): acyl carrier protein [K02078]
